# Glycosphingolipid biosynthesis - lacto and neolacto series - Eriocheir sinensis (Chinese mitten crab)
KEGG pathway esn00601
Organism: Eriocheir sinensis (Chinese mitten crab) (Eukaryotes > Animals > other Arthropods > Crustaceans)
Genes are placed on KEGG's reference pathway by orthology. The organism may not use every step.
Class: Metabolism > Glycan biosynthesis and metabolism

Reactions:
Lc3Cer => Lc4Cer. UDP-D-galactose + Lc3Cer <=> UDP + Lc4Cer (R06006, EC 2.4.1.86). Catalysed by beta-1,3-galactosyltransferase 1: 126993447, 127006612, 127006679.
Lc3Cer => Paragloboside. UDP-D-galactose + Lc3Cer <=> UDP + Paragloboside (R05977, EC 2.4.1.-). Catalysed by beta-1,4-galactosyltransferase 2: 127000990.
Lc4Cer => IV2Fuc-Lc4Cer. GDP-L-fucose + Lc4Cer <=> GDP + IV2Fuc-Lc4Cer (R06156, EC 2.4.1.69). Catalysed by galactoside 2-L-fucosyltransferase 1/2: 126988039.
(Gal)3 (Glc)1 (GlcNAc)1 (Cer)1 => Type IB glycolipid. GDP-L-fucose + G00038 <=> GDP + Type IB glycolipid (R06170, EC 2.4.1.69). Catalysed by galactoside 2-L-fucosyltransferase 1/2: 126988039.
nLc6Cer => VI2Fuc-nLc6. GDP-L-fucose + nLc6Cer <=> GDP + VI2Fuc-nLc6 (R06035, EC 2.4.1.69). Catalysed by galactoside 2-L-fucosyltransferase 1/2: 126988039.
IV3Gala-nLc4-Cer => Type II B antigen. GDP-L-fucose + IV3Gala-nLc4-Cer <=> GDP + Type II B antigen (R06027, EC 2.4.1.-). Catalysed by galactoside 2-L-fucosyltransferase 1/2: 126988039.
Paragloboside => IV2Fuc-nLc4Cer. GDP-L-fucose + Paragloboside <=> GDP + IV2Fuc-nLc4Cer (R06024, EC 2.4.1.69). Catalysed by galactoside 2-L-fucosyltransferase 1/2: 126988039.
Paragloboside => IV4Gala-nLc4-Cer. UDP-D-galactose + Paragloboside <=> UDP + IV4Gala-nLc4-Cer (R11375, EC 2.4.1.228). Catalysed by lactosylceramide 4-alpha-galactosyltransferase: 126980382, 126981099, 126986755, 126990797, 127000463, 127008102, 127009630.
Gal-TypeIIA glycolipid => Type IIIH glycolipid. GDP-L-fucose + Gal-TypeIIA glycolipid <=> GDP + Type IIIH glycolipid (R06031, EC 2.4.1.69). Catalysed by galactoside 2-L-fucosyltransferase 1/2: 126988039.
(Gal)4 (GalNAc)1 (Glc)1 (GlcNAc)2 (LFuc)1 (Cer)1 => (Gal)4 (GalNAc)1 (Glc)1 (GlcNAc)2 (LFuc)2 (Cer)1. GDP-L-fucose + G00073 <=> GDP + G00074 (R06041, EC 2.4.1.69). Catalysed by galactoside 2-L-fucosyltransferase 1/2: 126988039.
GDP-L-fucose + iso-nLc8Cer <=> GDP + Monofucosyllactoisooctaosylceramide (R06085, EC 2.4.1.69). Catalysed by galactoside 2-L-fucosyltransferase 1/2: 126988039.
GDP-L-fucose + Monofucosyllactoisooctaosylceramide <=> GDP + G00079 (R06086, EC 2.4.1.69). Catalysed by galactoside 2-L-fucosyltransferase 1/2: 126988039.
GDP-L-fucose + iso-nLc8Cer <=> GDP + Monofucosyllactoisooctaosylceramide (R06089, EC 2.4.1.69). Catalysed by galactoside 2-L-fucosyltransferase 1/2: 126988039.
GDP-L-fucose + Monofucosyllactoisooctaosylceramide <=> GDP + G00079 (R06090, EC 2.4.1.69). Catalysed by galactoside 2-L-fucosyltransferase 1/2: 126988039.
